# Thhalv10020455m.g targets

Organism: Eutrema salsugineum
Source: PlantRegMap
Method: promoter motif matches that lie in conserved elements or pass the FunTFBS conservation filter

Targets with a functional binding site (FunTFBS) (15):
Thhalv10013950m.g, Thhalv10027352m.g, Thhalv10016709m.g, Thhalv10002619m.g, Thhalv10020727m.g, Thhalv10006989m.g, Thhalv10021435m.g, Thhalv10008810m.g, Thhalv10005369m.g, Thhalv10014960m.g, Thhalv10018947m.g, Thhalv10007520m.g, Thhalv10017777m.g, Thhalv10020387m.g, Thhalv10008646m.g

Targets with a motif in a conserved element (100):
Thhalv10000110m.g Thhalv10000253m.g Thhalv10000278m.g Thhalv10000321m.g Thhalv10000399m.g Thhalv10001629m.g Thhalv10001720m.g Thhalv10001836m.g Thhalv10002469m.g Thhalv10002800m.g Thhalv10003096m.g Thhalv10003682m.g Thhalv10003721m.g Thhalv10003723m.g Thhalv10003838m.g Thhalv10004238m.g Thhalv10004341m.g Thhalv10004496m.g Thhalv10004909m.g Thhalv10005163m.g Thhalv10005259m.g Thhalv10005356m.g Thhalv10005793m.g Thhalv10006384m.g Thhalv10006730m.g
Thhalv10007288m.g Thhalv10007876m.g Thhalv10008558m.g Thhalv10008608m.g Thhalv10008786m.g Thhalv10008945m.g Thhalv10009874m.g Thhalv10009964m.g Thhalv10010007m.g Thhalv10010026m.g Thhalv10010124m.g Thhalv10012137m.g Thhalv10012349m.g Thhalv10012854m.g Thhalv10012921m.g Thhalv10013350m.g Thhalv10013850m.g Thhalv10013886m.g Thhalv10014060m.g Thhalv10014167m.g Thhalv10015320m.g Thhalv10015322m.g Thhalv10017002m.g Thhalv10017095m.g Thhalv10017474m.g
Thhalv10017572m.g Thhalv10017953m.g Thhalv10018115m.g Thhalv10018235m.g Thhalv10018896m.g Thhalv10018997m.g Thhalv10019077m.g Thhalv10019121m.g Thhalv10019557m.g Thhalv10019702m.g Thhalv10019792m.g Thhalv10020258m.g Thhalv10020471m.g Thhalv10021123m.g Thhalv10021203m.g Thhalv10021402m.g Thhalv10021620m.g Thhalv10022092m.g Thhalv10022711m.g Thhalv10022716m.g Thhalv10023141m.g Thhalv10023584m.g Thhalv10023653m.g Thhalv10024115m.g Thhalv10024182m.g
Thhalv10024519m.g Thhalv10024536m.g Thhalv10024777m.g Thhalv10024794m.g Thhalv10024980m.g Thhalv10025038m.g Thhalv10025093m.g Thhalv10025529m.g Thhalv10025691m.g Thhalv10025912m.g Thhalv10026163m.g Thhalv10026523m.g Thhalv10026969m.g Thhalv10027598m.g Thhalv10027735m.g Thhalv10027764m.g Thhalv10027899m.g Thhalv10027952m.g Thhalv10027957m.g Thhalv10027995m.g Thhalv10028622m.g Thhalv10028702m.g Thhalv10028993m.g Thhalv10029082m.g Thhalv10029196m.g
